Malonyl-CoA biosynthesis in Micromonospora echinaurantiaca

Class: Lipid metabolism. Proteins placed by automatic annotation (unreviewed entries).

Sub-pathway: malonyl-CoA from acetyl-CoA
Step 1 of 1: acetyl-CoA carboxytransferase (EC 2.1.3.15). Genes: accA (GA0070609_2565, A0A1C5I0E9)
  N(6)-carboxybiotinyl-L-lysyl-[protein] + acetyl-CoA = N(6)-biotinyl-L-lysyl-[protein] + malonyl-CoA [RHEA:54728]
